Organism: Thalassococcus S3, genome GCF_004216475.1 (Alphaproteobacteria); 6 of 6 orthologous groups of one pathway present.

- GdhA, Glutamate dehydrogenase (COG0334; EC 1.4.1.2;EC 1.4.1.4): CFI11_RS08220 (WP_130404848.1, 476 aa), CFI11_RS19365 (WP_130408908.1, 126 aa), CFI11_RS22165 (WP_130409658.1, 443 aa)
  L-glutamate + NAD(+) + H2O = 2-oxoglutarate + NH4(+) + NADH + H(+); L-glutamate + NADP(+) + H2O = 2-oxoglutarate + NH4(+) + NADPH + H(+)
- GlnA, Glutamine synthetase (COG0174; EC 6.3.1.2): CFI11_RS05135 (WP_130403706.1, 427 aa), CFI11_RS15865 (WP_130407645.1, 468 aa), CFI11_RS16255 (WP_130410048.1, 439 aa), CFI11_RS16265 (WP_130407791.1, 452 aa), CFI11_RS17455 (WP_130408220.1, 483 aa)
  L-glutamate + NH4(+) + ATP = L-glutamine + ADP + phosphate + H(+)
- GltB1, Glutamate synthase domain 1 (COG0067; EC 1.4.1.13): CFI11_RS22900 (WP_130409796.1, 1510 aa)
  2 L-glutamate + NADP(+) = L-glutamine + 2-oxoglutarate + NADPH + H(+)
- GltB2, Glutamate synthase domain 2 (COG0069; EC 1.4.1.13): CFI11_RS21020 (WP_130409447.1, 496 aa), CFI11_RS22900 (WP_130409796.1, 1510 aa)
  2 L-glutamate + NADP(+) = L-glutamine + 2-oxoglutarate + NADPH + H(+)
- GltB3, Glutamate synthase domain 3 (COG0070; EC 1.4.1.13): CFI11_RS22900 (WP_130409796.1, 1510 aa)
  2 L-glutamate + NADP(+) = L-glutamine + 2-oxoglutarate + NADPH + H(+)
- GltD, NADPH-dependent glutamate synthase small chain (COG0493; EC 1.4.1.13): CFI11_RS14395 (WP_130407111.1, 444 aa), CFI11_RS18040 (WP_130408439.1, 675 aa), CFI11_RS19680 (WP_130409020.1, 383 aa), CFI11_RS22920 (WP_130409800.1, 486 aa)
  2 L-glutamate + NADP(+) = L-glutamine + 2-oxoglutarate + NADPH + H(+)

Pathway or system: Glutamine biosynthesis.
